Receptor: gas1a
Organism: Danio rerio

Ligands in cell-cell communication lists:
dhh (Desert hedgehog protein (Fragment)): listed by ConnectomeDB2025; inferred from the human pair; PMID 33028094
shha (Sonic hedgehog protein): listed by ConnectomeDB2025; inferred from the human pair; PMID 25535338